Organism: Thalassomonas viridans XOM25, genome GCF_000948985.2 (Gammaproteobacteria); 6 of 6 orthologous groups of one pathway present.

- RnfA, Na+-translocating ferredoxin:NAD+ oxidoreductase RNF, RnfA subunit (COG4657; EC 7.2.1.2): SG34_RS08860 (WP_044841507.1, 193 aa)
- RnfB, Na+-translocating ferredoxin:NAD+ oxidoreductase RNF, RnfB subunit (COG2878; EC 7.2.1.2): SG34_RS08855 (WP_044841506.1, 184 aa)
- RnfC, Na+-translocating ferredoxin:NAD+ oxidoreductase  RNF, RnfC subunit (COG4656; EC 7.2.1.2): SG34_RS08850 (WP_044841505.1, 814 aa)
- RnfD, Na+-translocating ferredoxin:NAD+ oxidoreductase  RNF, RnfD subunit (COG4658; EC 7.2.1.2): SG34_RS08845 (WP_044841504.1, 353 aa)
- RnfE, Na+-translocating ferredoxin:NAD+ oxidoreductase  RNF, RnfE subunit (COG4660; EC 7.2.1.2): SG34_RS08835 (WP_044841502.1, 233 aa)
- RnfG, Na+-translocating ferredoxin:NAD+ oxidoreductase RNF, RnfG subunit (COG4659; EC 7.2.1.2): SG34_RS08840 (WP_044841503.1, 233 aa)

Pathway or system: Na+-translocating Fd:NADH oxidoreductase.
